One subsystem of Gut microbiome atlas model msp_0525, a genome-scale metabolic model of unclassified Muribaculaceae (metagenomic species pangenome msp_0525): 9 reactions.
The model file names no subsystems; reactions are grouped by the subsystem or pathway that their identifiers have in BiGG, VMH, KEGG or MetaCyc, so a group may be only a fragment of its pathway.

1. (R)-2-Methyl-3-oxopropanoyl-CoA CoA-carbonylmutase, EC 5.4.99.2
   L-methylmalonyl-CoA ⇌ Succinyl-CoA  (cytosol)

2. L-Leucine:2-oxoglutarate aminotransferase, EC 2.6.1.42, 2.6.1.6, 2.6.1.67
   2-Oxoglutarate + L-Leucine ⇌ L-Glutamate + 4MOP  (cytosol)

3. L-Valine:2-oxoglutarate aminotransferase, EC 2.6.1.42, 2.6.1.6
   2-Oxoglutarate + L-Valine ⇌ L-Glutamate + 3-Methyl-2-oxobutanoate  (cytosol)

4. L-Isoleucine:2-oxoglutarate aminotransferase, EC 2.6.1.42
   2-Oxoglutarate + L-Isoleucine ⇌ L-Glutamate + 3MOP  (cytosol)

5. Propanoyl-CoA:carbon-dioxide ligase (ADP-forming), EC 6.4.1.3
   ATP + Propionyl-CoA + H2CO3 → ADP + Phosphate + H+ + D-methylmalonyl-CoA  (cytosol)

6. (R)-2-Methyl-3-oxopropanoyl-CoA 2-epimerase, EC 5.1.99.1
   L-methylmalonyl-CoA ⇌ D-methylmalonyl-CoA  (cytosol)

7. (S)-Methylmalonate semialdehyde:NAD+ oxidoreductase, EC 1.2.1.3
   H2O + NAD + 3-Oxo-2-methylpropanoate → NADH + 2 H+ + Methylmalonate  (cytosol)

8. 3-Methylbutanoyl-CoA:(acceptor) 2,3-oxidoreductase, EC 1.3.99.3, 1.3.99.10
   FADH2 + Dimethylacryloyl-CoA → FAD + Isovaleryl-CoA  (cytosol)

9. 3-Methylcrotonoyl-CoA:carbon-dioxide ligase (ADP-forming), EC 6.4.1.4
   ATP + H2CO3 + Dimethylacryloyl-CoA ⇌ ADP + Phosphate + H+ + 3-Methylglutaconyl-CoA  (cytosol)

Subsystem: Valine, leucine and isoleucine degradation